A KEGG organism pathway
Organism: Aeromicrobium erythreum (Prokaryotes > Bacteria > Actinomycetota > Aeromicrobium)
Projected from a reference pathway through KEGG orthologs, so not all of it need apply to this organism.

Reaction sequence 1 (genes listed for only part of it):
1) dTDP-4-oxo-6-deoxy-D-glucose => dTDP-3,4-dioxo-2,6-dideoxy-D-glucose. dTDP-4-oxo-6-deoxy-D-glucose <=> dTDP-3,4-dioxo-2,6-dideoxy-D-glucose + H2O (R05518, EC 4.2.1.159). Catalysed by dTDP-4-dehydro-6-deoxy-alpha-D-glucopyranose 2,3-dehydratase: AERYTH_15845.
2) dTDP-3,4-dioxo-2,6-dideoxy-D-glucose => dTDP-4-oxo-2,6-dideoxy-D-allose. dTDP-3,4-dioxo-2,6-dideoxy-D-glucose + NADPH + H+ <=> dTDP-4-oxo-2,6-dideoxy-D-allose + NADP+ (R11051, EC 1.1.1.-). Catalysed by NDP-hexose C3-ketoreductase / dTDP-4-oxo-2-deoxy-alpha-D-pentos-2-ene 2,3-reductase: AERYTH_15895.
3) dTDP-4-oxo-2,6-dideoxy-D-allose => dTDP-3-methyl-4-oxo-2,6-dideoxy-D-glucose. S-Adenosyl-L-methionine + dTDP-4-oxo-2,6-dideoxy-D-allose <=> S-Adenosyl-L-homocysteine + dTDP-3-methyl-4-oxo-2,6-dideoxy-D-glucose (R08933, EC 2.1.1.-). Catalysed by NDP-4-keto-2,6-dideoxyhexose 3-C-methyltransferase: AERYTH_15875.
4) dTDP-3-methyl-4-oxo-2,6-dideoxy-D-glucose <=> dTDP-3-methyl-4-oxo-2,6-dideoxy-L-allose (R08934, EC 5.1.3.-). Catalysed by 5-epimerase: AERYTH_15830.
5) dTDP-3-methyl-4-oxo-2,6-dideoxy-L-allose => dTDP-L-mycarose. Reaction R06436. No gene is listed for this step.

Reaction sequence 2 (genes listed for only part of it):
1) dTDP-4-oxo-6-deoxy-D-glucose => dTDP-4-amino-4,6-dideoxy-D-glucose. dTDP-4-amino-4,6-dideoxy-D-glucose + 2-Oxoglutarate <=> dTDP-4-oxo-6-deoxy-D-glucose + L-Glutamate (R02773, EC 2.6.1.33). Catalysed by dTDP-4-amino-4,6-dideoxy-D-glucose transaminase: AERYTH_15840.
2) dTDP-4-amino-4,6-dideoxy-D-glucose => dTDP-3-oxo-4,6-dideoxy-D-glucose. dTDP-4-amino-4,6-dideoxy-D-glucose + S-Adenosyl-L-methionine + Reduced acceptor <=> dTDP-3-oxo-4,6-dideoxy-D-glucose + Ammonia + L-Methionine + 5'-Deoxyadenosine + Acceptor (R08583, EC 4.3.1.30). Catalysed by dTDP-4-amino-4,6-dideoxy-D-glucose ammonia-lyase: AERYTH_15835.
3) dTDP-3-oxo-4,6-dideoxy-D-glucose => dTDP-3-amino-3,4,6-trideoxy-D-glucose. Reaction R06426. No gene is listed for this step.
4) dTDP-3-amino-3,4,6-trideoxy-D-glucose => dTDP-D-desosamine. dTDP-3-amino-3,4,6-trideoxy-D-glucose + 2 S-Adenosyl-L-methionine <=> dTDP-D-desosamine + 2 S-Adenosyl-L-homocysteine (R06427, EC 2.1.1.234). Catalysed by dTDP-3-amino-3,4,6-trideoxy-alpha-D-glucopyranose N,N-dimethyltransferase: AERYTH_15940.

Reaction sequence 3 (genes listed for only part of it):
1) D-Glucose 1-phosphate => dTDP-glucose. dTTP + D-Glucose 1-phosphate <=> Diphosphate + dTDP-glucose (R02328, EC 2.7.7.24). Catalysed by glucose-1-phosphate thymidylyltransferase: AERYTH_15705, AERYTH_15820.
2) dTDP-glucose => dTDP-4-oxo-6-deoxy-D-glucose. dTDP-glucose <=> dTDP-4-oxo-6-deoxy-D-glucose + H2O (R06513, EC 4.2.1.46). Catalysed by dTDP-glucose 4,6-dehydratase: AERYTH_11765.
3) dTDP-4-oxo-6-deoxy-D-glucose <=> dTDP-4-dehydro-beta-L-rhamnose (R06514, EC 5.1.3.13). Catalysed by dTDP-4-dehydrorhamnose 3,5-epimerase: AERYTH_15660.
4) dTDP-4-dehydro-beta-L-rhamnose => dTDP-L-rhamnose. Reaction R02777. No gene is listed for this step.

Further reactions:
  dTDP-4-oxo-2,6-dideoxy-D-allose <=> dTDP-4-oxo-2,6-dideoxy-L-mannose (R06433, EC 5.1.3.-). Catalysed by 5-epimerase: AERYTH_15830.
  dTDP-3-N,N-dimethylamino-2,3,6-trideoxy-4-keto-D-glucose <=> dTDP-3-N,N-dimethylamino-4-oxo-2,3,6-trideoxy-L-allose (R11046, EC 5.1.3.-). Catalysed by 5-epimerase: AERYTH_15830.
  dTDP-4-oxo-2-deoxy-alpha-D-pentos-2-ene => dTDP-4-oxo-2-deoxy-beta-L-xylose. dTDP-4-oxo-2-deoxy-alpha-D-pentos-2-ene + NADPH + H+ <=> dTDP-4-oxo-2-deoxy-beta-L-xylose + NADP+ (R11474, EC 1.1.1.-). Catalysed by NDP-hexose C3-ketoreductase / dTDP-4-oxo-2-deoxy-alpha-D-pentos-2-ene 2,3-reductase: AERYTH_15895.
  dTDP-6-deoxy-beta-L-talose <=> dTDP-L-rhamnose (R10279, EC 5.1.3.25). Catalysed by dTDP-L-rhamnose 4-epimerase: AERYTH_00765.

Name of this pathway: Polyketide sugar unit biosynthesis - Aeromicrobium erythreum
KEGG pathway aer00523
Class: Metabolism > Metabolism of terpenoids and polyketides
